Thiamine diphosphate biosynthesis in Knoellia locipacati

Class: Cofactor biosynthesis. Proteins placed by automatic annotation (unreviewed entries).

Sub-pathway: thiamine diphosphate from thiamine phosphate
Step 1 of 1: thiamine-phosphate kinase (EC 2.7.4.16). Genes: thiL (KLO01_01710, A0A512SW15)
  thiamine phosphate + ATP = thiamine diphosphate + ADP [RHEA:15913]
